DNA replication - Brevibacillus formosus
KEGG pathway bfm03030
Organism: Brevibacillus formosus (Prokaryotes > Bacteria > Bacilli > Brevibacillus)
Derived from the reference map by orthology, which does not show that the pathway is active here.
Class: Genetic Information Processing > Replication and repair

A complex network of interacting proteins and enzymes is required for DNA replication. Generally, DNA replication follows a multistep enzymatic pathway. At the DNA replication fork, a DNA helicase (DnaB or MCM complex) precedes the DNA synthetic machinery and unwinds the duplex parental DNA in cooperation with the SSB or RPA. On the leading strand, replication occurs continuously in a 5 to 3 direction, whereas on the lagging strand, DNA replication occurs discontinuously by synthesis and joining of short Okazaki fragments. In prokaryotes, the leading strand replication apparatus consists of a DNA polymerase (pol III core), a sliding clamp (beta), and a clamp loader (gamma delta complex). The DNA primase (DnaG) is needed to form RNA primers. Normally, during replication of the lagging-strand DNA template, an RNA primer is removed either by an RNase H or by the 5 to 3 exonuclease activity of DNA pol I, and the DNA ligase joins the Okazaki fragments. In eukaryotes, three DNA polymerases (alpha, delta, and epsilon) have been identified. DNA primase forms a permanent complex with DNA polymerase alpha. PCNA and RFC function as a clamp and a clamp loader. FEN 1 and RNase H1 remove the RNA from the Okazaki fragments and DNA ligase I joins the DNA.

Genes
BP422_29845: DNA polymerase III subunit epsilon [K02342; EC 2.7.7.7]
BP422_02020: DNA polymerase III subunit alpha [K02337; EC 2.7.7.7]
polC (BP422_12585): PolC-type DNA polymerase III [K03763; EC 2.7.7.7]
BP422_25640: DNA polymerase III subunit gamma/tau [K02343; EC 2.7.7.7]
BP422_25710: DNA polymerase III subunit delta' [K02341; EC 2.7.7.7]
BP422_05150: DNA polymerase III subunit delta [K02340; EC 2.7.7.7]
BP422_25160: DNA polymerase III subunit beta [K02338; EC 2.7.7.7]
BP422_13255: replicative DNA helicase [K02314; EC 5.6.2.3]
BP422_25000: replicative DNA helicase [K02314; EC 5.6.2.3]
BP422_05480: DNA primase [K02316; EC 2.7.7.101]
BP422_25025: single-stranded DNA-binding protein [K03111]
BP422_00670: ribonuclease HI [K03469; EC 3.1.26.4]
BP422_13400: ribonuclease HII [K03470; EC 3.1.26.4]
BP422_02165: DNA polymerase I [K02335; EC 2.7.7.7]
BP422_28890: DNA ligase (NAD(+)) LigA [K01972; EC 6.5.1.2]
